Organism: Thermocrinis minervae. Proteins placed by automatic annotation (unreviewed entries).

Sub-pathway: 3-deoxy-D-manno-octulosonate from D-ribulose 5-phosphate
Step 2 of 3: 3-deoxy-8-phosphooctulonate synthase (EC 2.5.1.55). Genes: kdsA (SAMN05444391_0744, A0A1M6RRK9)
  D-arabinose 5-phosphate + phosphoenolpyruvate + H2O = 3-deoxy-alpha-D-manno-2-octulosonate-8-phosphate + phosphate [RHEA:14053]

Pathway: 3-deoxy-D-manno-octulosonate biosynthesis (carbohydrate biosynthesis) in Thermocrinis minervae.
